(R)-pantothenate biosynthesis in Sulfurovum lithotrophicum

Class: Cofactor biosynthesis. Proteins placed by automatic annotation (unreviewed entries).

Sub-pathway: (R)-pantoate from 3-methyl-2-oxobutanoate
Step 1 of 2: 3-methyl-2-oxobutanoate hydroxymethyltransferase (EC 2.1.2.11). Genes: panB (YH65_01715, A0A7U4RPY0)
  (6R)-5,10-methylene-5,6,7,8-tetrahydrofolate + 3-methyl-2-oxobutanoate + H2O = 2-dehydropantoate + (6S)-5,6,7,8-tetrahydrofolate [RHEA:11824]

Sub-pathway: beta-alanine from L-aspartate
Step 1 of 1: aspartate 1-decarboxylase (EC 4.1.1.11). Genes: panD (YH65_00265, A0A7U4LZD6)
  L-aspartate + H(+) = beta-alanine + CO2 [RHEA:19497]

Sub-pathway: (R)-pantothenate from (R)-pantoate and beta-alanine
Step 1 of 1: pantoate--beta-alanine ligase (AMP-forming) (EC 6.3.2.1). Genes: panC (YH65_09460, A0A7U4M2B7)
  (R)-pantoate + beta-alanine + ATP = (R)-pantothenate + AMP + diphosphate + H(+) [RHEA:10912]
